# Sulfur relay system - Allobosea sp. Tri-49
KEGG pathway boi04122
Organism: Allobosea sp. Tri-49 (Prokaryotes > Bacteria > Alphaproteobacteria > Allobosea)
Projected from a reference pathway through KEGG orthologs, so not all of it need apply to this organism.
Class: Genetic Information Processing > Folding, sorting and degradation

Ubiquitin and ubiquitin-like proteins (Ubls) are signalling messengers that control many cellular functions, such as cell proliferation, apoptosis, and DNA repair. It is suggested that Ub-protein modification evolved from prokaryotic sulfurtransfer systems. Molybdenum cofactor (Moco) and thiamin are sulfur-containing cofactors whose biosynthesis includes a key sulfur transfer step that uses unique sulfur carrier proteins, MoaD and ThiS. Ubiquitin, MoaD, and ThiS are all structurally related proteins whose C-termini are activated through adenylation by homologous E1-like enzymes. s2T biosynthesis may share similar chemistry with Moco and thiamin synthesis. In Saccharomyces cerevisiae, Urm1 and Uba4 function as part of a ubl protein conjugation system, though they have sequence homology to bacterial sulfur-transfer enzymes and the ability to function in sulfur transfer.

Interactions and regulation (reference wiring, genes placed by orthology):
- BLM15_05490 [iscS] activates sseA/BLM15_04115 [TST]/BLM15_06315 [TST].
- BLM15_05490 [iscS] activates BLM15_15260 [tusA].
- BLM15_00550 [moaD] binds BLM15_20635 [moeB].
- BLM15_00550 [moaD] activates BLM15_00545 [MOCS2B].
- BLM15_05490 [iscS] activates BLM15_20635 [moeB].

Genes:
- BLM15_05490: cysteine desulfurase [K04487; EC 2.8.1.7]
- BLM15_04115: sulfurtransferase [K01011; EC 2.8.1.1, 2.8.1.2]
- BLM15_06315: hypothetical protein [K01011; EC 2.8.1.1, 2.8.1.2]
- sseA (BLM15_08445): 3-mercaptopyruvate sulfurtransferase [K01011; EC 2.8.1.1, 2.8.1.2]
- BLM15_15260: preprotein translocase subunit TatB [K04085; EC 2.8.1.-]
- BLM15_25400: tRNA 2-thiouridine(34) synthase MnmA [K00566; EC 2.8.1.13]
- BLM15_00545: molybdopterin synthase catalytic subunit [K03635; EC 2.8.1.12]
- BLM15_11405: cyclic pyranopterin phosphate synthase MoaA [K03639; EC 4.1.99.22]
- BLM15_00550: molybdopterin converting factor subunit 1 [K03636]
- BLM15_20635: adenylyltransferase [K21029; EC 2.7.7.80]
- BLM15_05745: molybdenum cofactor biosynthesis protein C [K03637; EC 4.6.1.17]
- BLM15_01025: molybdopterin adenylyltransferase [K03831; EC 2.7.7.75]
- BLM15_19445: thiamine biosynthesis protein ThiS [K03154]
